Cell cycle > interphase > DNA replication > elongation > DNA polymerase alpha complex > POLA1 catalytic component
Cyanidioschyzon merolae, MapMan bin assignment (Mercator4 X4, Ensembl Plants 39)

Identifier: 13.2.2.3.1.1
Parent bin: Cell cycle > interphase > DNA replication > elongation > DNA polymerase alpha complex

Genes assigned to this bin (1):
- CYME_CMI176C (DNA polymerase alpha, catalytic subunit)
